# POLR2B
Organism: Homo sapiens
Evidence: text mining, prediction, high-throughput screens or automatic expansion of pathway diagrams; not curated as such by hand
Identifier: P30876
Protein name: DNA-directed RNA polymerase II subunit RPB2

Text-mined or predicted regulation:
NR1H2 (Oxysterols receptor LXR-beta) induces transcription of POLR2B [ExTRI; PMID 19155276]
Transcription factors without a cited paper, each regulates transcription of POLR2B: ATF1, GLYR1, LHX2, PAX6, TGIF2, ZBTB33 [ReMap, DoRothEA confidence D]; CEBPB, EP300, FOXA1, FOXA2, HDAC2, HNF4A, HNF4G, SP1 [ENCODE-distal]; ETS1, GATA2, MITF [PAZAR, DoRothEA confidence D]; NRF1 [JASPAR, ReMap, DoRothEA confidence C]